Dimethylallyl diphosphate biosynthesis in Streptomyces xinghaiensis

Class: Isoprenoid biosynthesis. Proteins placed by automatic annotation (unreviewed entries).

Sub-pathway: dimethylallyl diphosphate from (2E)-4-hydroxy-3-methylbutenyl diphosphate
Step 1 of 1: 4-hydroxy-3-methylbut-2-enyl diphosphate reductase (EC 1.17.7.4). Genes: ispH (SFRA_009305, A0A3R7EWB7), ispH (SFRA_019005, A0A3R7J1G4)
  isopentenyl diphosphate + 2 oxidized [2Fe-2S]-[ferredoxin] + H2O = (2E)-4-hydroxy-3-methylbut-2-enyl diphosphate + 2 reduced [2Fe-2S]-[ferredoxin] + 2 H(+) [RHEA:24488]
  dimethylallyl diphosphate + 2 oxidized [2Fe-2S]-[ferredoxin] + H2O = (2E)-4-hydroxy-3-methylbut-2-enyl diphosphate + 2 reduced [2Fe-2S]-[ferredoxin] + 2 H(+) [RHEA:24825]

Sub-pathway: dimethylallyl diphosphate from isopentenyl diphosphate
Step 1 of 1: isopentenyl-diphosphate Delta-isomerase (EC 5.3.3.2). Genes: idi (SFRA_023040, A0A420UYB5)
  isopentenyl diphosphate = dimethylallyl diphosphate [RHEA:23284]
